RNA processing > RNA splicing > spliceosome assembly/disassembly > RNA helicase activities > Prp16 RNA helicase
Ostreococcus lucimarinus, MapMan bin assignment (Mercator4 X4, Ensembl Plants 39)

Identifier: 16.4.7.1.6
Parent bin: RNA processing > RNA splicing > spliceosome assembly/disassembly > RNA helicase activities

Genes assigned to this bin (1):
- OSTLU_42421 (hypothetical protein)
